A KEGG organism pathway
Organism: Pyrenophora tritici-repentis (Eukaryotes > Fungi > Ascomycetes > Dothideomycetes)
Derived from the reference map by orthology, which does not show that the pathway is active here.

Reaction sequence 1
(1) L-Glutamate => 4-Aminobutanoate. L-Glutamate <=> 4-Aminobutanoate + CO2 (R00261, EC 4.1.1.15). Catalysed by glutamate decarboxylase: PtrM4_101230 (6344405), PtrM4_049180 (6344694), PtrM4_079440 (6348841).
(2) 4-Aminobutanoate <=> Succinate semialdehyde. 4-Aminobutanoate + 2-Oxoglutarate <=> Succinate semialdehyde + L-Glutamate (R01648, EC 2.6.1.19). Catalysed by 4-aminobutyrate aminotransferase: PtrM4_066080 (6341239); 4-aminobutyrate aminotransferase / (S)-3-amino-2-methylpropionate transaminase: PtrM4_093230 (6342202).
(3) Succinate semialdehyde => Succinate. Succinate semialdehyde + NAD+ + H2O <=> Succinate + NADH + H+ (R00713, EC 1.2.1.16). Catalysed by succinate-semialdehyde dehydrogenase / glutarate-semialdehyde dehydrogenase: PtrM4_041520 (6345503). Alternatively: Succinate semialdehyde + NADP+ + H2O <=> Succinate + NADPH + H+ (R00714, EC 1.2.1.16, 1.2.1.79). Catalysed by succinate-semialdehyde dehydrogenase / glutarate-semialdehyde dehydrogenase: PtrM4_041520.

Reaction sequence 2 (genes listed for only part of it)
(1) Acetyl-CoA <=> Acetoacetyl-CoA. 2 Acetyl-CoA <=> CoA + Acetoacetyl-CoA (R00238, EC 2.3.1.9). Catalysed by acetyl-CoA C-acetyltransferase: PtrM4_062380 (6340892), PtrM4_136780 (6346235).
(2) Acetoacetyl-CoA + Acetyl-CoA => (S)-3-Hydroxy-3-methylglutaryl-CoA. (S)-3-Hydroxy-3-methylglutaryl-CoA + CoA <=> Acetyl-CoA + H2O + Acetoacetyl-CoA (R01978, EC 2.3.3.10). Catalysed by hydroxymethylglutaryl-CoA synthase: PtrM4_151060 (6346444).
(3) (S)-3-Hydroxy-3-methylglutaryl-CoA => Acetoacetate + Acetyl-CoA. (S)-3-Hydroxy-3-methylglutaryl-CoA <=> Acetyl-CoA + Acetoacetate (R01360, EC 4.1.3.4). Catalysed by hydroxymethylglutaryl-CoA lyase: PtrM4_102330 (6344296).
(4) Acetoacetate <=> (R)-3-Hydroxybutanoate. Reaction R01361. No gene is listed for this step.
(5) From the product of step 3: Acetoacetate => Acetone. Reaction R01366. No gene is listed for this step.

Further reactions
* Acetoacetate <=> Acetoacetyl-CoA. Succinyl-CoA + Acetoacetate <=> Succinate + Acetoacetyl-CoA (R00410, EC 2.8.3.5). Catalysed by 3-oxoacid CoA-transferase: PtrM4_024270 (6339811), PtrM4_139900 (6345957), PtrM4_075540 (6348524).
* Acetoacetate => Acetoacetyl-CoA. ATP + Acetoacetate + CoA <=> AMP + Diphosphate + Acetoacetyl-CoA (R01357, EC 6.2.1.16). Catalysed by acetoacetyl-CoA synthetase: PtrM4_101410 (6344388), PtrM4_126910 (6347756).
* Pyruvate => (S)-2-Acetolactate. (S)-2-Acetolactate + CO2 <=> 2 Pyruvate (R00226, EC 2.2.1.6). Catalysed by acetolactate synthase I/II/III large subunit: PtrM4_145650 (6346930); acetolactate synthase I/III small subunit: PtrM4_088300 (6342645).
* Crotonoyl-CoA <=> (S)-3-Hydroxybutanoyl-CoA. (S)-3-Hydroxybutanoyl-CoA <=> Crotonoyl-CoA + H2O (R03026, EC 4.2.1.17). Catalysed by enoyl-CoA hydratase: PtrM4_067470 (6341365), PtrM4_146910 (6346821).
* (S)-3-Hydroxybutanoyl-CoA <=> Acetoacetyl-CoA. (S)-3-Hydroxybutanoyl-CoA + NADP+ <=> Acetoacetyl-CoA + NADPH + H+ (R01976, EC 1.1.1.157). Catalysed by 3-hydroxybutyryl-CoA dehydrogenase: PtrM4_146850 (6346827).
* 2-Oxoglutarate => 2-Hydroxyglutarate. 2-Hydroxyglutarate + FAD <=> 2-Oxoglutarate + FADH2 (R03534, EC 1.1.99.2). Catalysed by 2-hydroxyglutarate dehydrogenase: PtrM4_120150 (6343254).

The pathway described above: Butanoate metabolism - Pyrenophora tritici-repentis
KEGG pathway ptrr00650
Class: Metabolism > Carbohydrate metabolism

Modules complete in this genome
* GABA (gamma-Aminobutyrate) shunt (M00027)
